Organism: Sus scrofa

Inferred computationally, by protein orthology, from the curated human pathway; names of forms and residue numbers follow that pathway's proteins.

Steps in order:

Step 1: GMDS dehydrates GDP-Man to GDP-DHDMan
Inputs: GDP-Man
Outputs: GDP-DHDMan + H2O
Takes place in: cytosol
Catalysed by: GMDS, GDP-mannose 4,6-dehydratase activity (EC 4.2.1.47)
Where:
  GDP-Man = GDP-alpha-D-mannose(2-)
  GDP-DHDMan = GDP-4-dehydro-6-deoxy-alpha-D-mannose(2-)
Evidence (PubMed): 9603974, 23922970, 9525924
Followed by: step 2

Step 2: GFUS dimer epimerises GDP-DHDMan to GDP-KDGal
Inputs: GDP-DHDMan
Outputs: GDP-KDGal
Takes place in: cytosol
Catalysed by: GFUS dimer, isomerase activity (EC 5)
Where:
  GDP-KDGal = GDP-4-dehydro-beta-L-fucose(2-)
  GFUS dimer = complex of 2 GFUS
Evidence (PubMed): 23774504, 8910301
Followed by: step 3

Step 3: GFUS dimer reduces GDP-KDGal to GDP-Fuc
Inputs: GDP-KDGal + H+ + NADPH
Outputs: GDP-Fuc + NADP+
Takes place in: cytosol
Catalysed by: GFUS dimer, GDP-L-fucose synthase activity (EC 1.1.1.271)
Where:
  GDP-Fuc = GDP-beta-L-fucose(2-)
Evidence (PubMed): 23774504, 8910301
Followed by: step 7

Step 4: alpha-L-fucose => beta-L-fucose
Inputs: alpha-Fuc
Outputs: beta-Fuc
Takes place in: cytosol
Catalysed by: FUOM dimer, racemase and epimerase activity, acting on carbohydrates and derivatives (EC 5.1.3)
Where:
  alpha-Fuc = alpha-L-fucose
  beta-Fuc = beta-L-fucose
  FUOM dimer = complex of 2 FUOM
Evidence (PubMed): 12753898
Followed by: step 5

Step 5: FCSK phosphorylates beta-Fuc to Fuc1P
Inputs: beta-Fuc + ATP
Outputs: ADP + H+ + Fuc1P
Takes place in: cytosol
Catalysed by: FCSK, fucokinase activity (EC 2.7.1.52)
Where:
  Fuc1P = beta-L-fucose 1-phosphate(2-)
Evidence (PubMed): 12056818
Followed by: step 6

Step 6: FPGT transfers guanylyl group from GTP to Fuc1P to form GDP-Fuc
Inputs: GTP + H+ + Fuc1P
Outputs: PPi + GDP-Fuc
Takes place in: cytosol
Catalysed by: FPGT, fucose-1-phosphate guanylyltransferase activity (EC 2.7.7.30)
Evidence (PubMed): 16086588
Followed by: step 7

Step 7: SLC35C1 transports GDP-Fuc from cytosol to Golgi lumen
Inputs: GMP [Golgi lumen] + GDP-Fuc [cytosol]
Outputs: GDP-Fuc [Golgi lumen] + GMP [cytosol]
Catalysed by: A0A5G2QJW6 [Golgi membrane], GDP-fucose transmembrane transporter activity
Where:
  GMP = guanosine 5'-monophosphate(2-)
Evidence (PubMed): 11326280, 27738779
Leads on, in another pathway, to: FUT8 transfers fucosyl group from GDP-Fuc to GlcNAc of NGP; FUT3 transfers L-fucose to Gal1,3GlcNAc

Genes (6): A0A5G2QJW6, FCSK, FPGT, FUOM, GFUS, GMDS

These steps make up the pathway: GDP-fucose biosynthesis
Reactome R-SSC-6787639; GO: GDP-L-fucose biosynthetic process (GO:0042350)

Part of: Synthesis of substrates in N-glycan biosythesis

Evidence (PubMed): 12651883